IMP biosynthesis via salvage pathway in Micromonospora haikouensis

Class: Purine metabolism. Proteins placed by automatic annotation (unreviewed entries).

Sub-pathway: IMP from hypoxanthine
Step 1 of 1: hypoxanthine phosphoribosyltransferase (EC 2.4.2.8). Genes: TK50_17120 (A0A0D0WVP8)
  IMP + diphosphate = hypoxanthine + 5-phospho-alpha-D-ribose 1-diphosphate [RHEA:17973]
  GMP + diphosphate = guanine + 5-phospho-alpha-D-ribose 1-diphosphate [RHEA:25424]
